1-deoxy-D-xylulose 5-phosphate biosynthesis in Buttiauxella agrestis ATCC 33320

Class: Metabolic intermediate biosynthesis. Proteins placed by automatic annotation (unreviewed entries).

Sub-pathway: 1-deoxy-D-xylulose 5-phosphate from D-glyceraldehyde 3-phosphate and pyruvate
Step 1 of 1: 1-deoxy-D-xylulose-5-phosphate synthase (EC 2.2.1.7). Genes: dxs (GBAG_0801, A0A085GI17)
  D-glyceraldehyde 3-phosphate + pyruvate + H(+) = 1-deoxy-D-xylulose 5-phosphate + CO2 [RHEA:12605]
